Peptidoglycan biosynthesis in Marinomonas polaris DSM 16579

Class: Cell wall biogenesis. Proteins placed by automatic annotation (unreviewed entries).

Member: D-alanine--D-alanine ligase (EC 6.3.2.4). Genes: ddl (SAMN02745753_03088, A0A1M5GAR2)
  2 D-alanine + ATP = D-alanyl-D-alanine + ADP + phosphate + H(+) [RHEA:11224]
Member: UDP-N-acetylmuramate dehydrogenase (EC 1.3.1.98). Genes: murB (SAMN02745753_01509, A0A1M4ZUF5)
  UDP-N-acetyl-alpha-D-muramate + NADP(+) = UDP-N-acetyl-3-O-(1-carboxyvinyl)-alpha-D-glucosamine + NADPH + H(+) [RHEA:12248]
Member: glutamate racemase (EC 5.1.1.3). Genes: murI (SAMN02745753_01508, A0A1M4ZVJ7)
  L-glutamate = D-glutamate [RHEA:12813]
Member: UDP-N-acetylmuramoyl-L-alanine--D-glutamate ligase (EC 6.3.2.9). Genes: murD (SAMN02745753_03084, A0A1M5GAK9)
  UDP-N-acetyl-alpha-D-muramoyl-L-alanine + D-glutamate + ATP = UDP-N-acetyl-alpha-D-muramoyl-L-alanyl-D-glutamate + ADP + phosphate + H(+) [RHEA:16429]
Member: UDP-N-acetylglucosamine 1-carboxyvinyltransferase (EC 2.5.1.7). Genes: murA (SAMN02745753_02332, A0A1M5D3B1)
  phosphoenolpyruvate + UDP-N-acetyl-alpha-D-glucosamine = UDP-N-acetyl-3-O-(1-carboxyvinyl)-alpha-D-glucosamine + phosphate [RHEA:18681]
Member: UDP-N-acetylmuramate--L-alanine ligase (EC 6.3.2.8). Genes: murC (SAMN02745753_03087, A0A1M5GAX2)
  UDP-N-acetyl-alpha-D-muramate + L-alanine + ATP = UDP-N-acetyl-alpha-D-muramoyl-L-alanine + ADP + phosphate + H(+) [RHEA:23372]
Member: UDP-N-acetylmuramoyl-L-alanyl-D-glutamate--2,6-diaminopimelate ligase (EC 6.3.2.13). Genes: murE (SAMN02745753_03081, A0A1M5GAB0)
  UDP-N-acetyl-alpha-D-muramoyl-L-alanyl-D-glutamate + meso-2,6-diaminopimelate + ATP = UDP-N-acetyl-alpha-D-muramoyl-L-alanyl-gamma-D-glutamyl-meso-2,6-diaminopimelate + ADP + phosphate + H(+) [RHEA:23676]
Member: peptidoglycan glycosyltransferase (EC 2.4.99.28). Genes: mtgA (SAMN02745753_00875, A0A1M4WTB8), SAMN02745753_01028 (A0A1M4XB86), SAMN02745753_02049 (A0A1M5C0Q3), mrdB (SAMN02745753_02398, A0A1M5DI89), ftsW (SAMN02745753_03085, A0A1M5GAD9), SAMN02745753_03360 (A0A1M5HEZ7)
  [GlcNAc-(1->4)-Mur2Ac(oyl-L-Ala-gamma-D-Glu-L-Lys-D-Ala-D-Ala)](n)-di-trans,octa-cis-undecaprenyl diphosphate + beta-D-GlcNAc-(1->4)-Mur2Ac(oyl-L-Ala-gamma-D-Glu-L-Lys-D-Ala-D-Ala)-di-trans,octa-cis-undecaprenyl diphosphate = [GlcNAc-(1->4)-Mur2Ac(oyl-L-Ala-gamma-D-Glu-L-Lys-D-Ala-D-Ala)](n+1)-di-trans,octa-cis-undecaprenyl diphosphate + di-trans,octa-cis-undecaprenyl diphosphate + H(+) [RHEA:23708]
Member: UDP-N-acetylmuramoyl-tripeptide--D-alanyl-D-alanine ligase (EC 6.3.2.10). Genes: murF (SAMN02745753_03082, A0A1M5GB36)
  D-alanyl-D-alanine + UDP-N-acetyl-alpha-D-muramoyl-L-alanyl-gamma-D-glutamyl-meso-2,6-diaminopimelate + ATP = UDP-N-acetyl-alpha-D-muramoyl-L-alanyl-gamma-D-glutamyl-meso-2,6-diaminopimeloyl-D-alanyl-D-alanine + ADP + phosphate + H(+) [RHEA:28374]
Member: phospho-N-acetylmuramoyl-pentapeptide-transferase (EC 2.7.8.13). Genes: mraY (SAMN02745753_03083, A0A1M5GAL9)
  UDP-N-acetyl-alpha-D-muramoyl-L-alanyl-gamma-D-glutamyl-meso-2,6-diaminopimeloyl-D-alanyl-D-alanine + di-trans,octa-cis-undecaprenyl phosphate = di-trans,octa-cis-undecaprenyl diphospho-N-acetyl-alpha-D-muramoyl-L-alanyl-D-glutamyl-meso-2,6-diaminopimeloyl-D-alanyl-D-alanine + UMP [RHEA:28386]
Member: undecaprenyldiphospho-muramoylpentapeptide beta-N-acetylglucosaminyltransferase (EC 2.4.1.227). Genes: murG (SAMN02745753_03086, A0A1M5GAI1)
  di-trans,octa-cis-undecaprenyl diphospho-N-acetyl-alpha-D-muramoyl-L-alanyl-D-glutamyl-meso-2,6-diaminopimeloyl-D-alanyl-D-alanine + UDP-N-acetyl-alpha-D-glucosamine = di-trans,octa-cis-undecaprenyl diphospho-[N-acetyl-alpha-D-glucosaminyl-(1->4)]-N-acetyl-alpha-D-muramoyl-L-alanyl-D-glutamyl-meso-2,6-diaminopimeloyl-D-alanyl-D-alanine + UDP + H(+) [RHEA:31227]
Other members. Genes: mrdA (SAMN02745753_02397, A0A1M5DHP1), SAMN02745753_02401 (A0A1M5DIU7), ftsI (SAMN02745753_03080, A0A1M5GAW2), SAMN02745753_03458 (A0A1M5HV98), murJ (SAMN02745753_04178, A0A1M5L5W4)
